Signaling by NTRK1 (TRKA)

Organism: Schizosaccharomyces pombe
Source: Reactome R-SPO-187037

Inferred computationally, by protein orthology, from the curated human pathway; names of forms and residue numbers follow that pathway's proteins.

Evidence (PubMed): 12676795, 10579918, 10851172, 11520933

Parent pathway: Signaling by NTRKs
Child pathways:
- PI3K/AKT activation
- Nuclear Events (kinase and transcription factor activation)
- Signalling to ERK5

Genes (sub-pathways included) (17): map1, paa1, par1, par2, pmp1, ppa1, ppa2, psk1, rho1, rho2, rho3, rho4, rho5, sck1, sck2, spm1, sty1